MapMan bin: DNA damage response > nucleotide excision repair (NER) > global genome nucleotide excision repair (GG-NER) > UV-damaged DNA-binding protein (UV-DDB) heterodimer > component DDB2
Species: Aegilops tauschii
Database: MapMan bin assignment (PLAZA 5.0)
Identifier: 14.6.1.3.2
Parent bin: DNA damage response > nucleotide excision repair (NER) > global genome nucleotide excision repair (GG-NER) > UV-damaged DNA-binding protein (UV-DDB) heterodimer

Genes assigned to this bin (1):
- AET3Gv20121000
